Target: LYZL2
Organism: Homo sapiens
Evidence: text mining, prediction, high-throughput screens or automatic expansion of pathway diagrams; not curated as such by hand
Identifier: Q7Z4W2
Protein name: Lysozyme-like protein 2

Text-mined or predicted regulation:
- Transcription factors without a cited paper, each regulates transcription of LYZL2: CEBPA, CTCF, E2F1, ESR1, ETS1, FOS, FOXA1, GATA2, GATA3, HNF4A, MITF, STAT1, TAL1, TFAP2C [PAZAR, DoRothEA confidence D]; STAT3 [ENCODE-proximal]

Intercellular roles and location: ecm, extracellular, secreted, transmembrane